One subsystem of EMBL GEMs Cedecea neteri SSMD04, a genome-scale metabolic model of Cedecea neteri SSMD04: 50 reactions and 79 genes.
The model file names no subsystems; reactions are grouped by the subsystem or pathway that their identifiers have in BiGG, VMH, KEGG or MetaCyc, so a group may be only a fragment of its pathway.

- ADP [cytosol] + Phosphate [cytosol] + 4 H+ [periplasm] => ATP [cytosol] + 3 H+ [cytosol] + H2O [cytosol]. ATP synthase (four protons for one ATP) (periplasm) (EC 3.6.3.14), encoded by (WP_000429386.1 and WP_008457747.1 and WP_038477314.1 and WP_038477317.1 and WP_038477318.1 and WP_038477322.1 and WP_038477325.1 and WP_038477328.1) or (WP_000429386.1 and WP_008457747.1 and WP_038477311.1 and WP_038477314.1 and WP_038477317.1 and WP_038477318.1 and WP_038477322.1 and WP_038477325.1 and WP_038477328.1).
- 2 H+ [cytosol] + 0.5 O2 [cytosol] + Ubiquinol-8 [cytosol] => H2O [cytosol] + Ubiquinone-8 [cytosol] + 2 H+ [extracellular space]. Cytochrome oxidase bd (ubiquinol-8: 2 protons), encoded by WP_038474568.1 and WP_038474571.1.
- 2 H+ [cytosol] + 0.5 O2 [cytosol] + Ubiquinol-8 [cytosol] => H2O [cytosol] + Ubiquinone-8 [cytosol] + 2 H+ [periplasm]. Cytochrome oxidase bd (ubiquinol-8: 2 protons) (periplasm), encoded by (WP_038472143.1 and WP_038472145.1) or (WP_038474568.1 and WP_038474571.1).
- 2.5 H+ [cytosol] + 0.5 O2 [cytosol] + Ubiquinol-8 [cytosol] => H2O [cytosol] + Ubiquinone-8 [cytosol] + 2.5 H+ [extracellular space]. Cytochrome oxidase bo3 (ubiquinol-8: 2.5 protons), encoded by WP_038475084.1 and WP_038475087.1 and WP_038475089.1 and WP_038475091.1.
- 4 H+ [cytosol] + 0.5 O2 [cytosol] + Ubiquinol-8 [cytosol] => H2O [cytosol] + Ubiquinone-8 [cytosol] + 4 H+ [periplasm]. Cytochrome oxidase bo3 (ubiquinol-8: 4 protons) (periplasm), encoded by WP_038475084.1 and WP_038475087.1 and WP_038475089.1 and WP_038475091.1.
- Formate [cytosol] + 3 H+ [cytosol] + Ubiquinone-8 [cytosol] => CO2 [cytosol] + Ubiquinol-8 [cytosol] + 2 H+ [extracellular space]. Formate dehydrogenase (quinone-8: 2 protons) (EC 1.2.2.1), encoded by WP_081948216.1 or (WP_038474971.1 and WP_038474973.1 and WP_038482885.1) or (WP_038477697.1 and WP_038477700.1 and WP_038477703.1).
- 2 H+ [cytosol] + Ubiquinone-8 [cytosol] + Formate [periplasm] => Ubiquinol-8 [cytosol] + CO2 [periplasm] + H+ [periplasm]. Formate dehydrogenase (quinone-8) (periplasm), encoded by (WP_038474971.1 and WP_038477697.1) or (WP_038474969.1 and WP_038474973.1 and WP_038482885.1) or (WP_038474971.1 and WP_038474973.1 and WP_038482885.1) or (WP_038474971.1 and WP_038477697.1 and WP_038477700.1) or (WP_038477697.1 and WP_038477700.1 and WP_038477703.1).
- 2 H+ [cytosol] + Ubiquinone-8 [cytosol] + Formate [periplasm] => CO2 [cytosol] + Ubiquinol-8 [cytosol] + H+ [periplasm]. Formate dehydrogenase (quinone-8) (periplasm) (EC 1.2.2.1), encoded by (WP_038474971.1 and WP_038474973.1 and WP_038482885.1) or (WP_038477697.1 and WP_038477700.1 and WP_038477703.1).
- Glycerol 3-phosphate + Ubiquinone-8 => Dihydroxyacetone phosphate + Ubiquinol-8 in the cytosol. Glycerol-3-phosphate dehydrogenase (ubiquinone-8), encoded by WP_038478004.1 or (WP_038480932.1 and WP_038480935.1) or (WP_038480932.1 and WP_038480935.1 and WP_038480938.1).
- Ubiquinone-8 [cytosol] + D-Glucose [extracellular space] + H2O [extracellular space] => Ubiquinol-8 [cytosol] + D-Gluconate [extracellular space] + H+ [extracellular space]. Glucose dehydrogenase (ubiquinone-8 as acceptor), encoded by WP_052048988.1.
- Ubiquinone-8 [cytosol] + D-Glucose [periplasm] + H2O [periplasm] => Ubiquinol-8 [cytosol] + D-Gluconate [periplasm] + H+ [periplasm]. Glucose dehydrogenase (ubiquinone-8 as acceptor) (periplasm), encoded by WP_038481151.1 or WP_052048988.1.
- 2 H+ [cytosol] + H2 [cytosol] + Ubiquinone-8 [cytosol] => Ubiquinol-8 [cytosol] + 2 H+ [extracellular space]. Hydrogenase (ubiquinone-8: 2 protons), encoded by WP_038477376.1 and WP_038477379.1 and WP_038477382.1 and WP_038477385.1 and WP_038477388.1 and WP_038477391.1.
- 2 H+ [cytosol] + H2 [cytosol] + Ubiquinone-8 [cytosol] => Ubiquinol-8 [cytosol] + 2 H+ [periplasm]. Hydrogenase (ubiquinone-8: 2 protons) (periplasm), encoded by WP_038477376.1 and WP_038477379.1 and WP_038477382.1 and WP_038477385.1 and WP_038477388.1 and WP_038477391.1.
- D-Lactate + Ubiquinone-8 => Pyruvate + Ubiquinol-8 in the cytosol. D-lactate dehydrogenase, encoded by WP_038474381.1.
- H2O + Pyruvate + Ubiquinone-8 => Acetate + CO2 + Ubiquinol-8 in the cytosol. Pyruvate oxidase, encoded by WP_038474130.1.
- L-Lactate + Ubiquinone-8 => Pyruvate + Ubiquinol-8 in the cytosol. L-Lactate dehydrogenase (ubiquinone) (EC 1.1.2.3), encoded by WP_038474995.1.
- 4 H+ [cytosol] + NADH [cytosol] + Ubiquinone-8 [cytosol] => NAD+ [cytosol] + Ubiquinol-8 [cytosol] + 3 H+ [extracellular space]. NADH dehydrogenase (ubiquinone-8 & 3 protons) (EC 1.6.5.3), encoded by WP_008459774.1 and WP_008459776.1 and WP_008459783.1 and WP_016537431.1 and WP_038480861.1 and WP_038480864.1 and WP_038480868.1 and WP_038480872.1 and WP_038480878.1 and WP_038480884.1 and WP_038480887.1 and WP_038480890.1 and WP_038483324.1.
- 4 H+ [cytosol] + NADH [cytosol] + Ubiquinone-8 [cytosol] => NAD+ [cytosol] + Ubiquinol-8 [cytosol] + 3 H+ [periplasm]. NADH dehydrogenase (ubiquinone-8 & 3 protons) (periplasm) (EC 1.6.5.3), encoded by WP_008459774.1 and WP_008459776.1 and WP_008459783.1 and WP_016537431.1 and WP_038480861.1 and WP_038480864.1 and WP_038480868.1 and WP_038480872.1 and WP_038480878.1 and WP_038480884.1 and WP_038480887.1 and WP_038480890.1 and WP_038483324.1.
- H+ + NADH + Ubiquinone-8 => NAD+ + Ubiquinol-8 in the cytosol. NADH dehydrogenase (ubiquinone-8 ), encoded by WP_038473598.1.
- H+ + NADPH + Ubiquinone-8 => NADP+ + Ubiquinol-8 in the cytosol. NADPH Quinone Reductase (Ubiquinone-8), encoded by WP_038476679.1 or WP_038478566.1 or WP_038478839.1.
- NAD+ + NADPH => NADH + NADP+ in the cytosol. NAD transhydrogenase (EC 1.6.1.3), encoded by WP_016538947.1 or (WP_038473095.1 and WP_038473097.1).
- 2 H+ [cytosol] + Nitrate [cytosol] + Ubiquinol-8 [cytosol] => H2O [cytosol] + Nitrite [cytosol] + Ubiquinone-8 [cytosol] + 2 H+ [extracellular space]. Nitrate reductase (Ubiquinol-8), encoded by WP_038482432.1 and WP_038482434.1 and WP_038482438.1 and WP_038482441.1.
- 5 H+ + 3 NADH + Nitrite => 2 H2O + 3 NAD+ + Ammonium in the cytosol. Nitrite Reductase (NADH) (EC 1.7.1.4), encoded by WP_038478132.1 and WP_038478134.1.
- 2 H+ [cytosol] + Nitrate [cytosol] + Ubiquinol-8 [cytosol] => H2O [cytosol] + Nitrite [cytosol] + Ubiquinone-8 [cytosol] + 2 H+ [periplasm]. Nitrate reductase (Ubiquinol-8) (periplasm), encoded by WP_038482432.1 and WP_038482434.1 and WP_038482438.1 and WP_038482441.1.
- FADH2 + Ubiquinone-8 => FAD + Ubiquinol-8 in the cytosol. Succinate dehyrdogenase, encoded by WP_038474586.1 and WP_038474589.1 and WP_038474592.1 and WP_038474595.1.
- NADH [cytosol] + NADP+ [cytosol] + 2 H+ [extracellular space] => 2 H+ [cytosol] + NAD+ [cytosol] + NADPH [cytosol]. NAD(P) transhydrogenase (EC 1.6.1.1), encoded by WP_038473095.1 and WP_038473097.1.
- NADH [cytosol] + NADP+ [cytosol] + 2 H+ [periplasm] => 2 H+ [cytosol] + NAD+ [cytosol] + NADPH [cytosol]. NAD(P) transhydrogenase (periplasm) (EC 1.6.1.1), encoded by WP_038473095.1 and WP_038473097.1.
- H+ + NADPH + Oxidized thioredoxin => NADP+ + Reduced thioredoxin in the cytosol. Thioredoxin reductase (NADPH) (EC 1.8.1.9), encoded by WP_038474084.1 or WP_038479759.1 or WP_038480319.1 or (WP_038474084.1 and WP_038476936.1) or (WP_038474084.1 and WP_038479759.1).
- 2 H+ [cytosol] + Menaquinol 8 [cytosol] + 0.5 O2 [cytosol] => H2O [cytosol] + Menaquinone 8 [cytosol] + 2 H+ [periplasm]. Cytochrome oxidase bd (menaquinol-8: 2 protons) (periplasm), encoded by WP_038474568.1 and WP_038474571.1.
- Formate [cytosol] + 3 H+ [cytosol] + Menaquinone 8 [cytosol] => CO2 [cytosol] + Menaquinol 8 [cytosol] + 2 H+ [extracellular space]. Formate Dehydrogenase (menaquinone-8: 2 protons) (EC 1.2.2.1), encoded by (WP_038474971.1 and WP_038474973.1 and WP_038482885.1) or (WP_038477697.1 and WP_038477700.1 and WP_038477703.1).
- 2 H+ [cytosol] + Menaquinol 8 [cytosol] + Nitrate [cytosol] => H2O [cytosol] + Menaquinone 8 [cytosol] + Nitrite [cytosol] + 2 H+ [extracellular space]. Nitrate reductase (Menaquinol-8), encoded by WP_038482432.1 and WP_038482434.1 and WP_038482438.1 and WP_038482441.1.
- 2 H+ [cytosol] + Menaquinone 8 [cytosol] + Formate [periplasm] => Menaquinol 8 [cytosol] + CO2 [periplasm] + H+ [periplasm]. Formate Dehydrogenase (menaquinone-8) (periplasm), encoded by (WP_038474969.1 and WP_038474973.1 and WP_038482885.1) or (WP_038474971.1 and WP_038474973.1 and WP_038482885.1) or (WP_038474971.1 and WP_038477697.1 and WP_038477700.1) or (WP_038477697.1 and WP_038477700.1 and WP_038477703.1).
- 2 H+ [cytosol] + Menaquinol 8 [cytosol] + Nitrate [cytosol] => H2O [cytosol] + Menaquinone 8 [cytosol] + Nitrite [cytosol] + 2 H+ [periplasm]. Nitrate reductase (Menaquinol-8) (periplasm), encoded by WP_038482432.1 and WP_038482434.1 and WP_038482438.1 and WP_038482441.1.
- 2 H+ [cytosol] + Menaquinone 8 [cytosol] + Formate [periplasm] => CO2 [cytosol] + Menaquinol 8 [cytosol] + H+ [periplasm]. Formate Dehydrogenase (menaquinone-8) (periplasm) (EC 1.2.2.1), encoded by (WP_038474971.1 and WP_038474973.1 and WP_038482885.1) or (WP_038477697.1 and WP_038477700.1 and WP_038477703.1).
- Glycerol 3-phosphate + Menaquinone 8 => Dihydroxyacetone phosphate + Menaquinol 8 in the cytosol. Glycerol-3-phosphate dehydrogenase (menaquinone-8), encoded by (WP_038480932.1 and WP_038480935.1) or (WP_038480932.1 and WP_038480935.1 and WP_038480938.1).
- L-Lactate + Menaquinone 8 => Menaquinol 8 + Pyruvate in the cytosol. L-Lactate dehydrogenase (menaquinone) (EC 1.1.2.3), encoded by WP_038474995.1.
- H+ + Menaquinone 8 + NADH => Menaquinol 8 + NAD+ in the cytosol. NADH dehydrogenase (menaquinone-8 & 0 protons), encoded by WP_038473598.1 or WP_038473840.1.
- 4 H+ [cytosol] + Menaquinone 8 [cytosol] + NADH [cytosol] => Menaquinol 8 [cytosol] + NAD+ [cytosol] + 3 H+ [periplasm]. NADH dehydrogenase (menaquinone-8 & 3 protons) (periplasm) (EC 1.6.5.3), encoded by WP_008459774.1 and WP_008459776.1 and WP_008459783.1 and WP_016537431.1 and WP_038480861.1 and WP_038480864.1 and WP_038480868.1 and WP_038480872.1 and WP_038480878.1 and WP_038480884.1 and WP_038480887.1 and WP_038480890.1 and WP_038483324.1.
- 3 H+ [cytosol] + Menaquinone 8 [cytosol] + NADH [cytosol] => Menaquinol 8 [cytosol] + NAD+ [cytosol] + 2 H+ [extracellular space]. NADH dehydrogenase (menaquinone-8 & 2 protons) (EC 1.6.5.3), encoded by WP_008459774.1 and WP_008459776.1 and WP_008459783.1 and WP_016537431.1 and WP_038480861.1 and WP_038480864.1 and WP_038480868.1 and WP_038480872.1 and WP_038480878.1 and WP_038480884.1 and WP_038480887.1 and WP_038480890.1 and WP_038483324.1.
- H+ + Menaquinone 8 + NADPH => Menaquinol 8 + NADP+ in the cytosol. NADPH Quinone Reductase (Menaquinone-8), encoded by WP_038473840.1 or WP_038478566.1 or WP_038478839.1.
- 2-Demethylmenaquinol 8 [cytosol] + Dimethyl sulfoxide [periplasm] => 2-Demethylmenaquinone 8 [cytosol] + Dimethyl sulfide [periplasm] + H2O [periplasm]. Dimethyl sulfoxide reductase (Demethylmenaquinol 8) (periplasm), no gene assigned.
- 2-Demethylmenaquinone 8 + Glycerol 3-phosphate => 2-Demethylmenaquinol 8 + Dihydroxyacetone phosphate in the cytosol. Glycerol-3-phosphate dehydrogenase (demethylmenaquinone-8) (EC 1.1.99.5), encoded by (WP_038480932.1 and WP_038480935.1) or (WP_038480932.1 and WP_038480935.1 and WP_038480938.1).
- 2-Demethylmenaquinol 8 [cytosol] + Tetrathionate [periplasm] => 2-Demethylmenaquinone 8 [cytosol] + 2 H+ [periplasm] + 2 Thiosulfate [periplasm]. Tetrathionate Dehydrogenase Demethylmenaquinol 8 periplasm, no gene assigned.
- 2-Demethylmenaquinone 8 [cytosol] + 4 H+ [cytosol] + NADH [cytosol] => 2-Demethylmenaquinol 8 [cytosol] + NAD+ [cytosol] + 3 H+ [periplasm]. NADH dehydrogenase (demethylmenaquinone-8 & 3 protons) (periplasm) (EC 1.6.5.3), encoded by WP_008459774.1 and WP_008459776.1 and WP_008459783.1 and WP_016537431.1 and WP_038480861.1 and WP_038480864.1 and WP_038480868.1 and WP_038480872.1 and WP_038480878.1 and WP_038480884.1 and WP_038480887.1 and WP_038480890.1 and WP_038483324.1.
- 2-Demethylmenaquinol 8 [cytosol] + H+ [periplasm] + Trimethylamine N-oxide [periplasm] => 2-Demethylmenaquinone 8 [cytosol] + H2O [periplasm] + Trimethylamine [periplasm]. Trimethylamine N-oxide reductase (demethylmenaquinol 8) (periplasm), no gene assigned.
- 2-Demethylmenaquinone 8 [cytosol] + 3.8 H+ [cytosol] + NADH [cytosol] => 2-Demethylmenaquinol 8 [cytosol] + NAD+ [cytosol] + 2.8 H+ [extracellular space]. NADH dehydrogenase (demethylmenaquinone-8 & 2.8 protons) (EC 1.6.5.3), encoded by WP_008459774.1 and WP_008459776.1 and WP_008459783.1 and WP_016537431.1 and WP_038480861.1 and WP_038480864.1 and WP_038480868.1 and WP_038480872.1 and WP_038480878.1 and WP_038480884.1 and WP_038480887.1 and WP_038480890.1 and WP_038483324.1.
- 2-Demethylmenaquinone 8 + H+ + NADH => 2-Demethylmenaquinol 8 + NAD+ in the cytosol. NADH dehydrogenase (demethylmenaquinone-8 & 0 protons), encoded by WP_038473598.1.
- 2-Demethylmenaquinone 8 + H+ + NADPH => 2-Demethylmenaquinol 8 + NADP+ in the cytosol. NADPH Quinone Reductase (2-Demethylmenaquinone-8), encoded by WP_038478566.1 or WP_038478839.1.
- Fumarate + Ubiquinol-8 => Ubiquinone-8 + Succinate in the cytosol. Fumarate reductase, encoded by WP_038476383.1 and WP_038476386.1 and WP_038476389.1 and WP_038476392.1.
- Ubiquinone-8 + Succinate => Fumarate + Ubiquinol-8 in the cytosol. Succinate dehydrogenase (irreversible), encoded by WP_038474586.1 and WP_038474589.1 and WP_038474592.1 and WP_038474595.1.

Genes: WP_000429386.1, WP_008457747.1, WP_038477314.1, WP_038477317.1, WP_038477318.1, WP_038477322.1, WP_038477325.1, WP_038477328.1, WP_038477311.1, WP_038474568.1, WP_038474571.1, WP_038472143.1, WP_038472145.1, WP_038475084.1, WP_038475087.1, WP_038475089.1, WP_038475091.1, WP_081948216.1, WP_038474971.1, WP_038474973.1, WP_038482885.1, WP_038477697.1, WP_038477700.1, WP_038477703.1, WP_038474969.1, WP_038476383.1, WP_038476386.1, WP_038476389.1, WP_038476392.1, WP_038478004.1, WP_038480932.1, WP_038480935.1, WP_038480938.1, WP_052048988.1, WP_038481151.1, WP_038477376.1, WP_038477379.1, WP_038477382.1, WP_038477385.1, WP_038477388.1, WP_038477391.1, WP_038474381.1, WP_038474995.1, WP_038473598.1, WP_038473840.1, WP_008459774.1, WP_008459776.1, WP_008459783.1, WP_016537431.1, WP_038480861.1, WP_038480864.1, WP_038480868.1, WP_038480872.1, WP_038480878.1, WP_038480884.1, WP_038480887.1, WP_038480890.1, WP_038483324.1, WP_038476679.1, WP_038478566.1, WP_038478839.1, WP_016538947.1, WP_038473095.1, WP_038473097.1, WP_038482432.1, WP_038482434.1, WP_038482438.1, WP_038482441.1, WP_038478132.1, WP_038478134.1, WP_038474130.1, WP_038474586.1, WP_038474589.1, WP_038474592.1, WP_038474595.1, WP_038474084.1, WP_038479759.1, WP_038480319.1, WP_038476936.1

Subsystem: Oxidative Phosphorylation